Pathway: Porphyrin metabolism - Streptococcus ilei I-P16
KEGG pathway sip00860
Organism: Streptococcus ilei I-P16 (Prokaryotes > Bacteria > Bacilli > Streptococcus)
Projected from a reference pathway through KEGG orthologs, so not all of it need apply to this organism.
Class: Metabolism > Metabolism of cofactors and vitamins

Porphyrins are a group of chemical compounds with the backbone ring structure consisting of four linked pyrrole units. Metal complexes of porphyrins, as well as those of corrinoids with the one-carbon shorter ring structure, play important biological roles. They include iron-containing heme, magnesium-containing chlorophyll, nickel-containing coenzyme F430 and cobalt-containing cobamide (such as vitamin B12 coenzyme) as shown in this map.

[Cobalamin biosynthesis, anaerobic, uroporphyrinogen III => sirohydrochlorin => cobyrinate a,c-diamide (module M00924, complete in this genome)]
(1) Uroporphyrinogen III => Precorrin 2. 2 S-Adenosyl-L-methionine + Uroporphyrinogen III <=> 2 S-Adenosyl-L-homocysteine + Precorrin 2 (R03194, EC 2.1.1.107). Catalysed by uroporphyrinogen III methyltransferase / synthase: N597_05010.
(2) Precorrin 2 => Sirohydrochlorin. Precorrin 2 + NAD+ <=> Sirohydrochlorin + NADH + H+ (R03947, EC 1.3.1.76). Catalysed by precorrin-2 dehydrogenase: N597_04965.
(3) Sirohydrochlorin => Cobalt-sirohydrochlorin. Sirohydrochlorin + Cobalt ion <=> Cobalt-sirohydrochlorin + 2 H+ (R05807, EC 4.99.1.3). Catalysed by sirohydrochlorin cobaltochelatase: N597_05005.
(4) Cobalt-sirohydrochlorin => Cobalt-factor III. Cobalt-sirohydrochlorin + S-Adenosyl-L-methionine <=> Cobalt-factor III + S-Adenosyl-L-homocysteine (R05808, EC 2.1.1.151). Catalysed by precorrin-2/cobalt-factor-2 C20-methyltransferase: N597_05000.
(5) Cobalt-factor III => Cobalt-precorrin 4. S-Adenosyl-L-methionine + Cobalt-factor III + Reduced acceptor <=> S-Adenosyl-L-homocysteine + Cobalt-precorrin 4 + Acceptor (R11580, EC 2.1.1.272). Catalysed by precorrin-3B C17-methyltransferase / cobalt-factor III methyltransferase: cbiH (N597_05020).
(6) Cobalt-precorrin 4 => Cobalt-precorrin 5A. Cobalt-precorrin 4 + S-Adenosyl-L-methionine <=> Cobalt-precorrin 5A + S-Adenosyl-L-homocysteine (R05810, EC 2.1.1.271). Catalysed by precorrin-4/cobalt-precorrin-4 C11-methyltransferase: cbiF (N597_05030).
(7) Cobalt-precorrin 5A => Cobalt-precorrin 5B. Cobalt-precorrin 5A + H2O <=> Cobalt-precorrin 5B + Acetaldehyde (R07772, EC 3.7.1.12). Catalysed by cobalt-precorrin 5A hydrolase: N597_05025.
(8) Cobalt-precorrin 5B => Cobalt-precorrin 6. Cobalt-precorrin 5B + S-Adenosyl-L-methionine <=> Cobalt-precorrin 6 + S-Adenosyl-L-homocysteine (R07773, EC 2.1.1.195). Catalysed by cobalt-precorrin-5B (C1)-methyltransferase: cbiD (N597_05045).
(9) Cobalt-precorrin 6 => Cobalt-dihydro-precorrin 6. Cobalt-precorrin 6 + NADH + H+ <=> Cobalt-dihydro-precorrin 6 + NAD+ (R05812, EC 1.3.1.106). Catalysed by precorrin-6A/cobalt-precorrin-6A reductase: N597_05015.
(10) Cobalt-dihydro-precorrin 6 => Cobalt-precorrin 7. Cobalt-dihydro-precorrin 6 + S-Adenosyl-L-methionine <=> Cobalt-precorrin 7 + S-Adenosyl-L-homocysteine + CO2 (R07774, EC 2.1.1.196). Catalysed by cobalt-precorrin-6B (C15)-methyltransferase: N597_05035.
(11) Cobalt-precorrin 7 => Cobalt-precorrin 8. Cobalt-precorrin 7 + S-Adenosyl-L-methionine <=> Cobalt-precorrin 8 + S-Adenosyl-L-homocysteine (R07775, EC 2.1.1.289). Catalysed by cobalt-precorrin-7 (C5)-methyltransferase: N597_05040.
(12) Cobalt-precorrin 8 <=> Cobyrinate (R05814, EC 5.4.99.60). Catalysed by precorrin-8X/cobalt-precorrin-8 methylmutase: cbiC (N597_05050), cbiC (N597_05055).
(13) Cobyrinate => Cob(II)yrinate a,c diamide. Cobyrinate + 2 L-Glutamine + 2 ATP + 2 H2O <=> Cob(II)yrinate a,c diamide + 2 L-Glutamate + 2 ADP + 2 Orthophosphate (R05815, EC 6.3.5.11). Catalysed by cobyrinic acid a,c-diamide synthase: N597_05065.

[Cobalamin biosynthesis, cobyrinate a,c-diamide => cobalamin (module M00122, complete in this genome)]
(1) Cob(II)yrinate a,c diamide => Adenosyl cobyrinate a,c diamide. 2 ATP + 2 Cob(II)yrinate a,c diamide + [Reduced NADPH---hemoprotein reductase] <=> 2 Triphosphate + 2 Adenosyl cobyrinate a,c diamide + [Oxidized NADPH---hemoprotein reductase] (R12184, EC 2.5.1.17). Catalysed by cob(I)alamin adenosyltransferase: N597_04970, N597_05160.
(2) Adenosyl cobyrinate a,c diamide => Adenosyl cobyrinate hexaamide. Adenosyl cobyrinate a,c diamide + 4 L-Glutamine + 4 ATP + 4 H2O <=> Adenosyl cobyrinate hexaamide + 4 L-Glutamate + 4 Orthophosphate + 4 ADP (R05225, EC 6.3.5.10). Catalysed by adenosylcobyric acid synthase: N597_04975.
(3) Adenosyl cobyrinate hexaamide => Adenosyl cobinamide. ATP + Adenosyl cobyrinate hexaamide + (R)-1-Aminopropan-2-ol <=> ADP + Orthophosphate + Adenosyl cobinamide (R07302, EC 6.3.1.10). Catalysed by adenosylcobinamide-phosphate synthase: N597_05060.
(4) Adenosyl cobinamide => Adenosyl cobinamide phosphate. Adenosyl cobinamide + ATP <=> Adenosyl cobinamide phosphate + ADP (R05221, EC 2.7.1.156). Catalysed by adenosylcobinamide kinase / adenosylcobinamide-phosphate guanylyltransferase: N597_04935. Alternatively: Adenosyl cobinamide + GTP <=> Adenosyl cobinamide phosphate + GDP (R06558, EC 2.7.1.156). Catalysed by adenosylcobinamide kinase / adenosylcobinamide-phosphate guanylyltransferase: N597_04935.
Alternative to steps 3-4: Adenosyl cobyrinate hexaamide => Adenosyl cobinamide phosphate. Adenosyl cobyrinate hexaamide + D-1-Aminopropan-2-ol O-phosphate + ATP <=> Adenosyl cobinamide phosphate + ADP + Orthophosphate (R06529, EC 6.3.1.10). Catalysed by adenosylcobinamide-phosphate synthase: N597_05060.
(5) Adenosyl cobinamide phosphate => Adenosine-GDP-cobinamide. Adenosyl cobinamide phosphate + GTP <=> Adenosine-GDP-cobinamide + Diphosphate (R05222, EC 2.7.7.62). Catalysed by adenosylcobinamide kinase / adenosylcobinamide-phosphate guanylyltransferase: N597_04935.
(6) New starting compound: Dimethylbenzimidazole => N1-(5-Phospho-alpha-D-ribosyl)-5,6-dimethylbenzimidazole. Nicotinate D-ribonucleotide + Dimethylbenzimidazole <=> Nicotinate + N1-(5-Phospho-alpha-D-ribosyl)-5,6-dimethylbenzimidazole + H+ (R04148, EC 2.4.2.21). Catalysed by nicotinate-nucleotide--dimethylbenzimidazole phosphoribosyltransferase: N597_05165.
(7) N1-(5-Phospho-alpha-D-ribosyl)-5,6-dimethylbenzimidazole => alpha-Ribazole. N1-(5-Phospho-alpha-D-ribosyl)-5,6-dimethylbenzimidazole + H2O <=> alpha-Ribazole + Orthophosphate (R04594, EC 3.1.3.73). Catalysed by alpha-ribazole phosphatase: N597_04925.
(8) Adenosine-GDP-cobinamide + alpha-Ribazole => Cobamide coenzyme. Cobamide coenzyme + GMP <=> Adenosine-GDP-cobinamide + alpha-Ribazole (R05223, EC 2.7.8.26). Catalysed by adenosylcobinamide-GDP ribazoletransferase: N597_04930.

[Heme biosynthesis, plants and bacteria, glutamate => heme (module M00121, partly present)]
(1) L-Glutamate => L-Glutamyl-tRNA(Glu). Reaction R05578. No gene is listed for this step.
(2) L-Glutamyl-tRNA(Glu) => (S)-4-Amino-5-oxopentanoate. L-Glutamyl-tRNA(Glu) + NADPH + H+ <=> (S)-4-Amino-5-oxopentanoate + tRNA(Glu) + NADP+ (R04109, EC 1.2.1.70). Catalysed by glutamyl-tRNA reductase: N597_04960.
(3) (S)-4-Amino-5-oxopentanoate => 5-Aminolevulinate. 5-Aminolevulinate <=> (S)-4-Amino-5-oxopentanoate (R02272, EC 5.4.3.8). Catalysed by glutamate-1-semialdehyde 2,1-aminomutase: N597_04940.
(4) 5-Aminolevulinate => Porphobilinogen. 2 5-Aminolevulinate <=> Porphobilinogen + 2 H2O (R00036, EC 4.2.1.24). Catalysed by porphobilinogen synthase: N597_04945.
(5) Porphobilinogen => Hydroxymethylbilane. 4 Porphobilinogen + H2O <=> Hydroxymethylbilane + 4 Ammonia (R00084, EC 2.5.1.61). Catalysed by hydroxymethylbilane synthase: N597_04955.
(6) Hydroxymethylbilane => Uroporphyrinogen III. Hydroxymethylbilane <=> Uroporphyrinogen III + H2O (R03165, EC 4.2.1.75). Catalysed by uroporphyrinogen-III synthase: N597_04950; uroporphyrinogen III methyltransferase / synthase: N597_05010.
(7) Uroporphyrinogen III => Coproporphyrinogen III. Uroporphyrinogen III <=> Coproporphyrinogen III + 4 CO2 (R03197, EC 4.1.1.37). Catalysed by uroporphyrinogen decarboxylase: N597_00725.
(8) Coproporphyrinogen III => Protoporphyrinogen IX. Reaction R03220 or R06895. No gene is listed for this step.
(9) Protoporphyrinogen IX => Protoporphyrin. Reaction R03222 or R09489 or R12605. No gene is listed for this step.
(10) Protoporphyrin => Heme. Protoporphyrin + Fe2+ <=> Heme + 2 H+ (R00310, EC 4.98.1.1). Catalysed by protoporphyrin/coproporphyrin ferrochelatase: N597_03285.

[Cobalamin biosynthesis, aerobic, uroporphyrinogen III => precorrin 2 => cobyrinate a,c-diamide (module M00925, partly present)]
(1) Uroporphyrinogen III => Precorrin 2. Reaction R03194 (N597_05010), as in step 1 of module M00924.
(2) Precorrin 2 => Precorrin 3A. S-Adenosyl-L-methionine + Precorrin 2 <=> S-Adenosyl-L-homocysteine + Precorrin 3A + H+ (R03948, EC 2.1.1.130). Catalysed by precorrin-2/cobalt-factor-2 C20-methyltransferase: N597_05000.
(3) Precorrin 3A => Precorrin 3B. Reaction R05217. No gene is listed for this step.
(4) Precorrin 3B => Precorrin 4. S-Adenosyl-L-methionine + Precorrin 3B <=> S-Adenosyl-L-homocysteine + Precorrin 4 (R05180, EC 2.1.1.131). Catalysed by precorrin-3B C17-methyltransferase / cobalt-factor III methyltransferase: cbiH.
(5) Precorrin 4 => Precorrin 5. S-Adenosyl-L-methionine + Precorrin 4 <=> S-Adenosyl-L-homocysteine + Precorrin 5 (R05181, EC 2.1.1.133). Catalysed by precorrin-4/cobalt-precorrin-4 C11-methyltransferase: cbiF.
(6) Precorrin 5 => Precorrin 6X. Reaction R05219. No gene is listed for this step.
(7) Precorrin 6X => Precorrin 6Y. Precorrin 6Y + NADP+ <=> Precorrin 6X + NADPH + H+ (R05150, EC 1.3.1.54). Catalysed by precorrin-6A/cobalt-precorrin-6A reductase: N597_05015.
(8) Precorrin 6Y => Precorrin 8X. Reaction R05149. No gene is listed for this step.
(9) Precorrin 8X <=> Hydrogenobyrinate (R05177, EC 5.4.99.61). Catalysed by precorrin-8X/cobalt-precorrin-8 methylmutase: cbiC.
(10) Hydrogenobyrinate => Hydrogenobyrinate a,c diamide. Hydrogenobyrinate + 2 L-Glutamine + 2 ATP + 2 H2O <=> Hydrogenobyrinate a,c diamide + 2 Orthophosphate + 2 L-Glutamate + 2 ADP (R05224, EC 6.3.5.9). Catalysed by cobyrinic acid a,c-diamide synthase: N597_05065.
(11) Hydrogenobyrinate a,c diamide => Cob(II)yrinate a,c diamide. Reaction R05227. No gene is listed for this step.

[Further reactions]
Coproporphyrin III => Fe-coproporphyrin III. Fe-coproporphyrin III + 2 H+ <=> Coproporphyrin III + Fe2+ (R11329, EC 4.99.1.9). Catalysed by protoporphyrin/coproporphyrin ferrochelatase: N597_03285.
Cob(I)yrinate a,c diamide => Adenosyl cobyrinate a,c diamide. Cob(I)yrinate a,c diamide + ATP <=> Adenosyl cobyrinate a,c diamide + Triphosphate (R05220, EC 2.5.1.17). Catalysed by cob(I)alamin adenosyltransferase: N597_04970, N597_05160.
Uroporphyrinogen I => Coproporphyrinogen I. Uroporphyrinogen I <=> Coproporphyrinogen I + 4 CO2 (R04972, EC 4.1.1.37). Catalysed by uroporphyrinogen decarboxylase: N597_00725.
Cob(I)alamin => Cobamide coenzyme. ATP + Cob(I)alamin <=> Triphosphate + Cobamide coenzyme (R01492, EC 2.5.1.17). Catalysed by cob(I)alamin adenosyltransferase: N597_04970, N597_05160.
L-Threonine => L-Threonine O-3-phosphate. L-Threonine + ATP <=> L-Threonine O-3-phosphate + ADP (R06531, EC 2.7.1.177). Catalysed by L-threonine kinase: N597_05170.
L-Threonine O-3-phosphate => D-1-Aminopropan-2-ol O-phosphate. L-Threonine O-3-phosphate <=> D-1-Aminopropan-2-ol O-phosphate + CO2 (R06530, EC 4.1.1.81). Catalysed by threonine-phosphate decarboxylase: N597_05175.
Cobinamide => Adenosyl cobinamide. ATP + Cobinamide <=> Triphosphate + Adenosyl cobinamide (R07268, EC 2.5.1.17). Catalysed by cob(I)alamin adenosyltransferase: N597_04970, N597_05160.

[Compounds on the reference map, across all species]
L-Glutamate; Heme; Glycine; L-Threonine; Cobamide coenzyme; 5-Aminolevulinate; Bilirubin; Biliverdin; Cytochrome c; Cob(II)alamin; Siroheme; Cob(I)alamin; Porphobilinogen; Aquacob(III)alamin; Hydroxymethylbilane; Uroporphyrinogen III; Protoporphyrinogen IX; Hemoglobin; Chlorophyllide; Protoporphyrin; Precorrin 2; Uroporphyrin III; 4,5-Dioxopentanoate; Cyanocobalamin; Protochlorophyllide; L-Glutamyl-tRNA(Glu); Transferrin[Fe(II)]2; Dimethylbenzimidazole; Transferrin[Fe(III)]2; (R)-1-Aminopropan-2-ol; Coproporphyrinogen III; Aminoimidazole ribotide; Magnesium protoporphyrin; (S)-4-Amino-5-oxopentanoate; D-1-Aminopropan-2-ol O-phosphate; Magnesium protoporphyrin monomethyl ester; N1-(5-Phospho-alpha-D-ribosyl)-5,6-dimethylbenzimidazole; Chlorophyll a; Chlorophyll b; Uroporphyrinogen I; Uroporphyrin I; Coproporphyrinogen I; Coproporphyrin I; Coproporphyrin III; Precorrin 3A; Cobyrinate; Cobinamide; alpha-Ribazole; Coenzyme F430; Sirohydrochlorin; Apoferritin; Apotransferrin; Oxyhemoglobin; Myoglobin; Cytochrome a; Catalase; Peroxidase; (3Z)-Phycocyanobilin; Bilirubin beta-diglucuronide; L-Urobilinogen; I-Urobilinogen; D-Urobilinogen; L-Urobilin; Urobilin; D-Urobilin; Pheophytin a; Bacteriopheophytin; (3Z)-Phycoerythrobilin; (3Z)-Phytochromobilin; Precorrin 6Y; Precorrin 6X; Hydrogenobyrinate; Precorrin 3B; Precorrin 4; Precorrin 8X; Precorrin 5; Hydrogenobyrinate a,c diamide; Cob(II)yrinate a,c diamide; Cob(I)yrinate a,c diamide; Adenosyl cobyrinate a,c diamide; Adenosyl cobyrinate hexaamide; Adenosyl cobinamide; Adenosyl cobinamide phosphate; Adenosine-GDP-cobinamide; Bacteriochlorophyll a; Bacteriochlorophyll b; Cobalt-sirohydrochlorin; Cobalt-precorrin 4; Cobalt-precorrin 6; Cobalt-dihydro-precorrin 6; Cobalt-precorrin 8; 15,16-Dihydrobiliverdin; 13(1)-Hydroxy-magnesium-protoporphyrin IX 13-monomethyl ester; 13(1)-Oxo-magnesium-protoporphyrin IX 13-monomethyl ester; Divinylprotochlorophyllide; Divinyl chlorophyllide a; Divinylchlorophyll a; Zn-Bacteriochlorophyll a; L-Threonine O-3-phosphate; Fe2+; Fe3+; Heme A; Heme O; Cobalt-precorrin 5A; Cobalt-precorrin 5B; Cobalt-precorrin 7; 7(1)-Hydroxychlorophyllide a; Chlorophyllide b; Cobalt-factor III; Pheophorbide a; Red chlorophyll catabolite; Pyropheophorbide a; Primary fluorescent chlorophyll catabolite; 7(1)-Hydroxychlorophyll a; 3-Vinylbacteriochlorophyllide a; 3-Hydroxyethylbacteriochlorophyllide a; 3-Hydroxyethylchlorophyllide a; Bacteriochlorophyllide a; Bacteriochlorophyllide b; 8-Ethyl-12-methyl-3-vinylbacteriochlorophyllide d; Bacteriochlorophyllide d; Bacteriochlorophyllide c; Bacteriochlorophyll d; Bacteriochlorophyll c; Ferritin; 5-Oxo-delta-bilirubin; Geranylgeranyl bacteriochlorophyllide a; Fe-coproporphyrin III; 8,12-Diethyl-3-vinylbacteriochlorophyllide d; 12-Ethyl-8-propyl-3-vinylbacteriochlorophyllide d; 12-Ethyl-8-isobutyl-3-vinylbacteriochlorophyllide d; 8-Ethyl-12-methylbacteriochlorophyllide d; 8,12-Diethylbacteriochlorophyllide d; 12-Ethyl-8-propylbacteriochlorophyllide d; 12-Ethyl-8-isobutylbacteriochlorophyllide d; Geranylgeranyl bacteriochlorophyllide b; Nickel-sirohydrochlorin; Nickel-sirohydrochlorin a,c-diamide; 15,17(3)-Seco-F430-17(3)-acid; Bacteriochlorophyllide e; Biliverdin-IX-delta; Biliverdin-IX-beta; 5-Hydroxybenzimidazole; 12,18-Didecarboxysiroheme; Dihydro-heme d1; Heme d1; 5-Methoxybenzimidazole; 5-Methoxy-6-methylbenzimidazole

[Modules complete in this genome]
Cobalamin biosynthesis, cobyrinate a,c-diamide => cobalamin (M00122)
Cobalamin biosynthesis, anaerobic, uroporphyrinogen III => sirohydrochlorin => cobyrinate a,c-diamide (M00924)

[Related pathways]
Purine metabolism; Alanine, aspartate and glutamate metabolism; Glycine, serine and threonine metabolism; Riboflavin metabolism
